Pathway: Non-homologous end-joining - Brachybacterium faecium
KEGG pathway bfa03450
Organism: Brachybacterium faecium (Prokaryotes > Bacteria > Actinomycetota > Brachybacterium)
The steps and any description are KEGG's general ones. This genome's genes are matched to them by orthology.
Class: Genetic Information Processing > Replication and repair

Genes:
Bfae_07100: DNA end-binding protein Ku [K10979]
Bfae_07110: DNA ligase D/DNA polymerase LigD [K01971; EC 6.5.1.1]
